# Protein modification > phosphorylation > TKL protein kinase superfamily > protein kinase (L-lectin)

Organism: Helianthus annuus
Source: MapMan bin assignment (PLAZA 5.0)

Genes assigned to this bin (51):
- HanXRQChr05g0148431
- HanXRQChr03g0074001
- HanXRQChr03g0080611
- HanXRQChr05g0136971
- HanXRQChr13g0412851
- HanXRQChr11g0331771
- HanXRQChr17g0560201
- HanXRQChr13g0399661
- HanXRQChr03g0072031
- HanXRQChr05g0161421
- HanXRQChr03g0071971
- HanXRQChr17g0570641
- HanXRQChr03g0075881
- HanXRQChr03g0070741
- HanXRQChr03g0070671
- HanXRQChr03g0070721
- HanXRQChr03g0070691
- HanXRQChr14g0447171
- HanXRQChr16g0532621
- HanXRQChr15g0478921
- HanXRQChr03g0070641
- HanXRQChr14g0445201
- HanXRQChr15g0485171
- HanXRQChr08g0221121
- HanXRQChr03g0066471
- HanXRQChr14g0445191
- HanXRQChr08g0217271
- HanXRQChr05g0136231
- HanXRQChr13g0412861
- HanXRQChr14g0447191
- HanXRQChr05g0155301
- HanXRQChr17g0570651
- HanXRQChr03g0072051
- HanXRQChr02g0037441
- HanXRQChr14g0444211
- HanXRQChr03g0075361
- HanXRQChr11g0331811
- HanXRQChr13g0406891
- HanXRQChr11g0333331
- HanXRQChr03g0072001
- HanXRQChr15g0485761
- HanXRQChr10g0319901
- HanXRQChr10g0312831
- HanXRQChr15g0478911
- HanXRQChr03g0084711
- HanXRQChr09g0250841
- HanXRQChr09g0250861
- HanXRQChr03g0075391
- HanXRQChr11g0349991
- HanXRQChr16g0516231
- HanXRQChr14g0447751

Identifier: 18.4.1.19
Parent bin: Protein modification > phosphorylation > TKL protein kinase superfamily
